One subsystem of KBase model GCF_000018425.1, a genome-scale metabolic model of Candidatus Desulforudis audaxviator MP104C: 18 reactions and 18 genes.
The model file names no subsystems; reactions are grouped by the subsystem or pathway that their identifiers have in BiGG, VMH, KEGG or MetaCyc, so a group may be only a fragment of its pathway.

1. ATP:shikimate 3-phosphotransferase, EC 2.7.1.71
   ATP + Shikimate ⇌ ADP + H+ + 3-phosphoshikimate  (cytosol)
   Genes: DAUD_RS04975

2. Phosphoenolpyruvate:3-phosphoshikimate 5-O-(1-carboxyvinyl)-transferase, EC 2.5.1.19
   Phosphoenolpyruvate + 3-phosphoshikimate ⇌ Phosphate + 5-O--1-Carboxyvinyl-3-phosphoshikimate  (cytosol)
   Genes: DAUD_RS05960

3. 5-O-(1-Carboxyvinyl)-3-phosphoshikimate phosphate-lyase (chorismate-forming), EC 4.2.3.5
   5-O--1-Carboxyvinyl-3-phosphoshikimate → Phosphate + Chorismate  (cytosol)
   Genes: DAUD_RS04970

4. Chorismate pyruvate-lyase (amino-accepting), EC 4.1.3.27
   L-Glutamine + Chorismate → Pyruvate + L-Glutamate + H+ + Anthranilate  (cytosol)
   Genes: DAUD_RS06010 and DAUD_RS06005

5. N-(5-Phospho-D-ribosyl)anthranilate:pyrophosphate phosphoribosyl-transferase, EC 2.4.2.18
   Anthranilate + PRPP → PPi + H+ + N-5-phosphoribosyl-anthranilate  (cytosol)
   Genes: DAUD_RS06000

6. N-(5-Phospho-beta-D-ribosyl)anthranilate ketol-isomerase, EC 5.3.1.24
   N-5-phosphoribosyl-anthranilate ⇌ 1-(2-carboxyphenylamino)-1-deoxyribulose 5-phosphate  (cytosol)
   Genes: DAUD_RS05990

7. 1-(2-Carboxyphenylamino)-1-deoxy-D-ribulose-5-phosphate carboxy-lyase(cyclizing), EC 4.1.1.48
   H+ + 1-(2-carboxyphenylamino)-1-deoxyribulose 5-phosphate → H2O + CO2 + Indoleglycerol phosphate  (cytosol)
   Genes: DAUD_RS05995

8. (1S,2R)-1-C-(indol-3-yl)glycerol 3-phosphate D-glyceraldehyde-3-phosphate-lyase, EC 4.1.2.8, 4.2.1.20
   Indoleglycerol phosphate ⇌ Glyceraldehyde3-phosphate + indol  (cytosol)
   Genes: DAUD_RS05980 and DAUD_RS05985

9. L-serine hydro-lyase (adding indole; L-tryptophan-forming), EC 4.2.1.122, 4.2.1.20
   L-Serine + indol → H2O + L-Tryptophan  (cytosol)
   Genes: DAUD_RS05980 and DAUD_RS05985

10. Chorismate pyruvatemutase, EC 5.4.99.5
   Chorismate → Prephenate  (cytosol)
   Genes: DAUD_RS06025

11. Prephenate:NAD+ oxidoreductase(decarboxylating), EC 1.3.1.12
   NAD + Prephenate → NADH + CO2 + p-hydroxyphenylpyruvate  (cytosol)
   Genes: DAUD_RS05965

12. Prephenate:NADP+ oxidoreductase(decarboxylating), EC 1.3.1.13
   NADP + Prephenate → NADPH + CO2 + p-hydroxyphenylpyruvate  (cytosol)
   Genes: DAUD_RS05965

13. prephenate hydro-lyase (decarboxylating; phenylpyruvate-forming), EC 4.2.1.51, 4.2.1.91
   H+ + Prephenate → H2O + CO2 + Phenylpyruvate  (cytosol)
   Genes: DAUD_RS09635

14. chorismate pyruvate-lyase (amino-accepting; anthranilate-forming), EC 4.1.3.27
   NH3 + Chorismate → H2O + Pyruvate + H+ + Anthranilate  (cytosol)
   Genes: DAUD_RS06010 and DAUD_RS06005

15. Shikimate:NADP+ 3-oxidoreductase, EC 1.1.1.25, 1.1.1.282
   NADP + Shikimate ⇌ NADPH + H+ + 3-Dehydroshikimate  (cytosol)
   Genes: DAUD_RS04965

16. Phosphoenolpyruvate:D-erythrose-4-phosphate C-(1-carboxyvinyl)transferase (phosphate hydrolysing, 2-carboxy-2-oxoethyl-forming), EC 2.5.1.54, 4.1.2.15
   H2O + Phosphoenolpyruvate + D-Erythrose4-phosphate → Phosphate + DAHP  (cytosol)
   Genes: DAUD_RS09640 and DAUD_RS05970

17. 2-Dehydro-3-deoxy-D-arabino-heptonate 7-phosphate phosphate-lyase (cyclyzing), EC 4.2.3.4
   DAHP → Phosphate + 5-Dehydroquinate  (cytosol)
   Genes: DAUD_RS04980

18. 3-Dehydroquinate hydro-lyase, EC 4.2.1.10
   5-Dehydroquinate → H2O + 3-Dehydroshikimate  (cytosol)
   Genes: DAUD_RS05045

Subsystem: Phenylalanine, tyrosine and tryptophan biosynthesis